Phenylalanine, tyrosine and tryptophan biosynthesis - Schizosaccharomyces osmophilus (fission yeast)
KEGG pathway som00400
Organism: Schizosaccharomyces osmophilus (fission yeast) (Eukaryotes > Fungi > Ascomycetes > Schizosaccharomycetes)
Genes are placed on KEGG's reference pathway by orthology. The organism may not use every step.
Only part of this genome's gene assignments is listed here.
Class: Metabolism > Amino acid metabolism

## Shikimate pathway, phosphoenolpyruvate + erythrose-4P => chorismate (module M00022, complete in this genome)
(1) Phosphoenolpyruvate + D-Erythrose 4-phosphate => 2-Dehydro-3-deoxy-D-arabino-heptonate 7-phosphate. Reaction R01826.
(2) 2-Dehydro-3-deoxy-D-arabino-heptonate 7-phosphate => 3-Dehydroquinate. 2-Dehydro-3-deoxy-D-arabino-heptonate 7-phosphate <=> 3-Dehydroquinate + Orthophosphate (R03083, EC 4.2.3.4). Catalysed by pentafunctional AROM polypeptide: aro1 (SOMG_03884).
(3) 3-Dehydroquinate <=> 3-Dehydroshikimate. 3-Dehydroquinate <=> 3-Dehydroshikimate + H2O (R03084, EC 4.2.1.10). Catalysed by pentafunctional AROM polypeptide: aro1.
(4) 3-Dehydroshikimate <=> Shikimate. Shikimate + NADP+ <=> 3-Dehydroshikimate + NADPH + H+ (R02413, EC 1.1.1.25). Catalysed by pentafunctional AROM polypeptide: aro1.
(5) Shikimate => Shikimate 3-phosphate. ATP + Shikimate <=> ADP + Shikimate 3-phosphate (R02412, EC 2.7.1.71). Catalysed by pentafunctional AROM polypeptide: aro1.
(6) Shikimate 3-phosphate <=> 5-O-(1-Carboxyvinyl)-3-phosphoshikimate. Phosphoenolpyruvate + Shikimate 3-phosphate <=> Orthophosphate + 5-O-(1-Carboxyvinyl)-3-phosphoshikimate (R03460, EC 2.5.1.19). Catalysed by pentafunctional AROM polypeptide: aro1.
(7) 5-O-(1-Carboxyvinyl)-3-phosphoshikimate => Chorismate. 5-O-(1-Carboxyvinyl)-3-phosphoshikimate <=> Chorismate + Orthophosphate (R01714, EC 4.2.3.5). Catalysed by chorismate synthase: aro2 (SOMG_04448).

## Tryptophan biosynthesis, chorismate => tryptophan (module M00023, complete in this genome)
(1) Chorismate => Anthranilate. Chorismate + Ammonia <=> Anthranilate + Pyruvate + H2O (R00985, EC 4.1.3.27). Catalysed by anthranilate synthase component I: trp3 (SOMG_02959); anthranilate synthase / indole-3-glycerol phosphate synthase / phosphoribosylanthranilate isomerase: trp1 (SOMG_03545). Alternatively: Chorismate + L-Glutamine <=> Anthranilate + Pyruvate + L-Glutamate (R00986, EC 4.1.3.27). Catalysed by anthranilate synthase component I: trp3; anthranilate synthase / indole-3-glycerol phosphate synthase / phosphoribosylanthranilate isomerase: trp1.
(2) Anthranilate <=> N-(5-Phospho-D-ribosyl)anthranilate. N-(5-Phospho-D-ribosyl)anthranilate + Diphosphate <=> Anthranilate + 5-Phospho-alpha-D-ribose 1-diphosphate (R01073, EC 2.4.2.18). Catalysed by anthranilate phosphoribosyltransferase: trp4 (SOMG_03910).
(3) N-(5-Phospho-D-ribosyl)anthranilate <=> 1-(2-Carboxyphenylamino)-1-deoxy-D-ribulose 5-phosphate (R03509, EC 5.3.1.24). Catalysed by anthranilate synthase / indole-3-glycerol phosphate synthase / phosphoribosylanthranilate isomerase: trp1.
(4) 1-(2-Carboxyphenylamino)-1-deoxy-D-ribulose 5-phosphate <=> Indoleglycerol phosphate. 1-(2-Carboxyphenylamino)-1-deoxy-D-ribulose 5-phosphate <=> Indoleglycerol phosphate + CO2 + H2O (R03508, EC 4.1.1.48). Catalysed by anthranilate synthase / indole-3-glycerol phosphate synthase / phosphoribosylanthranilate isomerase: trp1.
(5) Indoleglycerol phosphate <=> L-Tryptophan. L-Serine + Indoleglycerol phosphate <=> L-Tryptophan + D-Glyceraldehyde 3-phosphate + H2O (R02722, EC 4.2.1.20). Catalysed by tryptophan synthase: trp2 (SOMG_02850).

## Phenylalanine biosynthesis, chorismate => phenylpyruvate => phenylalanine (module M00024, complete in this genome)
(1) Chorismate <=> Prephenate (R01715, EC 5.4.99.5). Catalysed by chorismate mutase: aro7 (SOMG_03327).
(2) Prephenate => Phenylpyruvate. Prephenate <=> Phenylpyruvate + H2O + CO2 (R01373, EC 4.2.1.51). Catalysed by prephenate dehydratase: pha2 (SOMG_01079).
(3) Phenylpyruvate <=> L-Phenylalanine. L-Phenylalanine + 2-Oxoglutarate <=> Phenylpyruvate + L-Glutamate (R00694, EC 2.6.1.1, 2.6.1.5, 2.6.1.57, 2.6.1.9). Catalysed by histidinol-phosphate aminotransferase: his3 (SOMG_00907); aromatic amino acid aminotransferase I / 2-aminoadipate transaminase: SOMG_01863; aspartate aminotransferase, cytoplasmic: caa1 (SOMG_01857); aspartate aminotransferase, mitochondrial: maa1 (SOMG_01331).

## Tyrosine biosynthesis, chorismate => HPP => tyrosine (module M00025, complete in this genome)
(1) Chorismate <=> Prephenate. Reaction R01715 (aro7), as in step 1 of module M00024.
(2) Prephenate <=> 3-(4-Hydroxyphenyl)pyruvate. Prephenate + NADP+ <=> 3-(4-Hydroxyphenyl)pyruvate + CO2 + NADPH + H+ (R01730, EC 1.3.1.13). Catalysed by prephenate dehydrogenase (NADP+): tyr1 (SOMG_04098).
(3) 3-(4-Hydroxyphenyl)pyruvate <=> L-Tyrosine. L-Tyrosine + 2-Oxoglutarate <=> 3-(4-Hydroxyphenyl)pyruvate + L-Glutamate (R00734, EC 2.6.1.1, 2.6.1.5, 2.6.1.57, 2.6.1.9). Catalysed by histidinol-phosphate aminotransferase: his3; aromatic amino acid aminotransferase I / 2-aminoadipate transaminase: SOMG_01863; aspartate aminotransferase, cytoplasmic: caa1; aspartate aminotransferase, mitochondrial: maa1.

## Further reactions
  L-Arogenate => L-Phenylalanine. L-Arogenate <=> L-Phenylalanine + H2O + CO2 (R00691, EC 4.2.1.51). Catalysed by prephenate dehydratase: pha2.

## Modules complete in this genome
  Shikimate pathway, phosphoenolpyruvate + erythrose-4P => chorismate (M00022)
  Tryptophan biosynthesis, chorismate => tryptophan (M00023)
  Phenylalanine biosynthesis, chorismate => phenylpyruvate => phenylalanine (M00024)
  Tyrosine biosynthesis, chorismate => HPP => tyrosine (M00025)
